Thiamine diphosphate biosynthesis in Streptomyces bathyalis

Class: Cofactor biosynthesis. Proteins placed by automatic annotation (unreviewed entries).

Sub-pathway: 4-amino-2-methyl-5-diphosphomethylpyrimidine from 5-amino-1-(5-phospho-D-ribosyl)imidazole
Step 2 of 3: hydroxymethylpyrimidine kinase (EC 2.7.1.49); phosphooxymethylpyrimidine kinase (EC 2.7.4.7). Genes: thiD (G4Z16_08070, A0A7T1T4Q7)
  4-amino-5-hydroxymethyl-2-methylpyrimidine + ATP = 4-amino-2-methyl-5-(phosphooxymethyl)pyrimidine + ADP + H(+) [RHEA:23096]
  4-amino-2-methyl-5-(phosphooxymethyl)pyrimidine + ATP = 4-amino-2-methyl-5-(diphosphooxymethyl)pyrimidine + ADP [RHEA:19893]

Sub-pathway: thiamine phosphate from 4-amino-2-methyl-5-diphosphomethylpyrimidine and 4-methyl-5-(2-phosphoethyl)-thiazole
Step 1 of 1: thiamine phosphate synthase (EC 2.5.1.3). Genes: thiE (G4Z16_26125, A0A7T1TAG6)
  2-[(2R,5Z)-2-carboxy-4-methylthiazol-5(2H)-ylidene]ethyl phosphate + 4-amino-2-methyl-5-(diphosphooxymethyl)pyrimidine + 2 H(+) = thiamine phosphate + CO2 + diphosphate [RHEA:47844]
  4-methyl-5-(2-phosphooxyethyl)-thiazole + 4-amino-2-methyl-5-(diphosphooxymethyl)pyrimidine + H(+) = thiamine phosphate + diphosphate [RHEA:22328]
  2-(2-carboxy-4-methylthiazol-5-yl)ethyl phosphate + 4-amino-2-methyl-5-(diphosphooxymethyl)pyrimidine + 2 H(+) = thiamine phosphate + CO2 + diphosphate [RHEA:47848]

Sub-pathway: thiamine diphosphate from thiamine phosphate
Step 1 of 1: thiamine-phosphate kinase (EC 2.7.4.16). Genes: thiL (G4Z16_08075, A0A7T1T4R7)
  thiamine phosphate + ATP = thiamine diphosphate + ADP [RHEA:15913]

Not placed at a step:
Member: glycine oxidase (EC 1.4.3.19). Genes: thiO (G4Z16_26110, A0A7T1TAB6)
  glycine + O2 + H2O = glyoxylate + H2O2 + NH4(+) [RHEA:11532]
Member: phosphomethylpyrimidine synthase (EC 4.1.99.17). Genes: thiC (G4Z16_15865, A0A7T1T740)
  5-amino-1-(5-phospho-beta-D-ribosyl)imidazole + S-adenosyl-L-methionine = 4-amino-2-methyl-5-(phosphooxymethyl)pyrimidine + CO + 5'-deoxyadenosine + formate + L-methionine + 3 H(+) [RHEA:24840]
Member: thiazole synthase (EC 2.8.1.10). Genes: thiG (G4Z16_26100, A0A7T1TDK3)
  [ThiS sulfur-carrier protein]-C-terminal-Gly-aminoethanethioate + 2-iminoacetate + 1-deoxy-D-xylulose 5-phosphate = [ThiS sulfur-carrier protein]-C-terminal Gly-Gly + 2-[(2R,5Z)-2-carboxy-4-methylthiazol-5(2H)-ylidene]ethyl phosphate + 2 H2O + H(+) [RHEA:26297]
